SLC25A24: predicted functional interactions
Reactome functional interaction network. Organism: Homo sapiens.

- SLC25A24 has a predicted functional interaction (classifier score) with SLC25A12 (0.89), SLC25A4 (0.92), SLC25A5 (0.92), SLC25A6 (0.95).